A KEGG organism pathway
Organism: Rhinopithecus roxellana (golden snub-nosed monkey) (Eukaryotes > Animals > Mammals > Primates)
The steps and any description are KEGG's general ones. This genome's genes are matched to them by orthology.

[Interactions and regulation (reference wiring, genes placed by orthology)]
  TGFB1/TGFB2/TGFB3 activates the complex of TGFBR1 + TGFBR2.
  TGFBR1 activates SMAD3 by phosphorylation.
  SMAD3 changes state to SMAD3.
  SMAD3 induces expression of CDKN1A.
  MAPK9/MAPK8/MAPK10 activates SMAD3 by phosphorylation.
  SMAD3 induces expression of MYC.
  EGR2/EGR3 induces expression of FASLG.
  EGR2/EGR3 binds EP300/CREBBP.
  NFKB1 inhibits NFKB1/RELA.
  NFKB1/RELA induces expression of BCL2.
  NFKB1/RELA dissociates from NFKBIA.
  FASLG activates FAS.
  FAS activates FADD.
  FADD activates the complex of CASP8 + CASP10.
  The complex of CASP8 + CASP10 activates BID and CASP3/104666783 [CASP3].
  PIK3CD group (PIK3CD, PIK3CB, PIK3CA, PIK3R3, PIK3R1, PIK3R2) indirectly activates AKT1 group (AKT1, AKT2, AKT3, 115893905 [AKT]) by phosphorylation.
  AKT1 group activates CHUK/IKBKB/IKBKG by phosphorylation.
  AKT1 group inhibits BAD by phosphorylation.
  CHUK/IKBKB/IKBKG activates NFKBIA.
  104665278 [CASP12] activates CASP3/104666783 [CASP3].
  TP53 induces expression of BAX, FAS and CDKN1A.
  CDKN1A inhibits the complex of CCNE2/CCNE1 + CDK2 and the complex of CDK2 + CCNA2/CCNA1.
  The complex of CCNE2/CCNE1 + CDK2 activates RB1.
  RB1 dissociates from E2F1/E2F2/E2F3.
  BCL2 inhibits BAX.
  APAF1 activates CASP9.
  APAF1 binds 104661761 [CYC] group (104661761 [CYC], 104679886 [CYC], 104672188 [CYC], 104681924 [CYC], 115898126 [CYC], 115894533 [CYC], 115893266 [CYC], 115893541 [CYC], 115899152 [CYC]).
  CASP9 activates CASP3/104666783 [CASP3].
  BIRC5 inhibits CASP9 and CASP3/104666783 [CASP3].
  ATP6AP1 binds PRKCA/PRKCB/PRKCG.
  CCNE2/CCNE1 dissociates from RB1.
  JAK1 group (JAK1, JAK2, JAK3, TYK2) activates STAT1 group (STAT1, STAT2, STAT4, STAT5A, STAT6, 104680321 [STAT5B]) and STAT3 by phosphorylation.
  MAPK9/MAPK8/MAPK10 activates JUN and SMAD4.
  NFATC1 group (NFATC1, NFATC2, NFATC3, NFATC4) induces expression of TNF.
  Calcium cation activates PTK2B.
  PTK2B activates SRC/115895854 [SRC].
  SRC/115895854 [SRC] activates GRB2.
  GRB2 activates SOS1/SOS2.
  SOS1/SOS2 activates HRAS/KRAS/NRAS.
  HRAS/KRAS/NRAS activates ARAF/BRAF/RAF1 and MAP3K1.
  ARAF/BRAF/RAF1 activates MAP2K1/MAP2K2 by phosphorylation.
  MAP2K1/MAP2K2 activates MAPK1/MAPK3 by phosphorylation.
  MAPK1/MAPK3 indirectly activates CREB1 group (CREB1, CREB3, CREB3L4, CREB3L3, CREB3L1, CREB3L2, ATF2, ATF4, CREB5, ATF6B) by phosphorylation.
  PRKCA/PRKCB/PRKCG activates ARAF/BRAF/RAF1.
  NFKBIA dissociates from NFKB1/RELA.
  The complex of CREB1 group + ATF2 induces expression of CXCL8 and PCNA.
  TLR2 activates the complex of MYD88 + TIRAP.
  The complex of MYD88 + TIRAP activates the complex of IRAK1 + IRAK4.
  The complex of IRAK1 + IRAK4 activates TIRAP.
  NFKB1/RELA induces expression of TNF and IL6.
  IRAK4 activates TLR4 and TRAF6.
  TLR4 activates TICAM2.
  TICAM2 activates TICAM1.
  TICAM1 activates TRAF3.
  TRAF3 activates TBK1.
  TRAF6 activates TAB1.
  TLR3 activates TICAM1.
  MAP3K7 activates CHUK/IKBKB/IKBKG, MAP2K1/MAP2K2, MAP2K3/MAP2K6 and MAP2K4/MAP2K7 by phosphorylation.
  CHUK/IKBKB/IKBKG phosphorylates NFKBIA.
  MAP2K3/MAP2K6 activates MAPK12 group (MAPK12, MAPK11, MAPK14, MAPK13) by phosphorylation.
  MAPK12 group activates MAPK9 group (MAPK9, MAPK8, MAPK10, JUN).
  MAP2K1/MAP2K2 activates MAPK12 group and MAPK9/MAPK8/MAPK10 by phosphorylation.
  MAPK9/MAPK8/MAPK10 activates SRC/115895854 [SRC].
  MAPK9/MAPK8/MAPK10 activates MAPK9 group by phosphorylation.
  IFNA8 group (IFNA8, IFNA6, 104670273 [IFNA], 104670276 [IFNA], 104670280 [IFNA], 104670290 [IFNA], 104670292 [IFNA], 104680728 [IFNA], 115893964 [IFNA], 115893973 [IFNA]) activates IFNAR1.
  IFNAR1 indirectly activates the complex of STAT1 + STAT2 by phosphorylation.
  The complex of STAT1 + STAT2 induces expression of MYD88.
  RIGI activates MAVS.
  MAVS activates TRAF3.
  IFIH1 activates MAVS.
  The complex of TBK1 + IKBKE activates IRF3/IRF7 by phosphorylation.
  IRF3/IRF7 induces expression of IFNA8 group and IFNB1.

[Genes]
  HSPG2 (104663240): basement membrane-specific heparan sulfate proteoglycan core protein [K06255]
  SLC10A1 (104659645): sodium/bile acid cotransporter [K14341]
  TGFB1 (104676086): transforming growth factor beta-1 proprotein isoform X2 [K13375]
  TGFB2 (104662252): transforming growth factor beta-2 proprotein isoform X1 [K13376]
  TGFB3 (104677599): transforming growth factor beta-3 proprotein isoform X1 [K13377]
  TGFBR1 (104657765): TGF-beta receptor type-1 isoform X1 [K04674; EC 2.7.11.30]
  TGFBR2 (104655082): TGF-beta receptor type-2 isoform X1 [K04388; EC 2.7.11.30]
  SMAD3 (104662580): mothers against decapentaplegic homolog 3 isoform X2 [K23605]
  CDKN1A (104682880): cyclin-dependent kinase inhibitor 1 [K06625]
  MAPK9 (104676194): mitogen-activated protein kinase 9 isoform X1 [K04440; EC 2.7.11.24]
  MAPK8 (104678447): mitogen-activated protein kinase 8 isoform X1 [K04440; EC 2.7.11.24]
  MAPK10 (104668007): mitogen-activated protein kinase 10 isoform X1 [K04440; EC 2.7.11.24]
  MYC (104674798): myc proto-oncogene protein [K04377]
  EGR2 (104655652): E3 SUMO-protein ligase EGR2 [K12496]
  EGR3 (104663976): early growth response protein 3 isoform X1 [K12497]
  EP300 (104673260): histone acetyltransferase p300 [K04498; EC 2.3.1.48]
  CREBBP (104672289): CREB-binding protein isoform X1 [K04498; EC 2.3.1.48]
  FASLG (104669600): tumor necrosis factor ligand superfamily member 6 [K04389]
  DDB1 (104679393): DNA damage-binding protein 1 [K10610]
  DDB2 (104668405): DNA damage-binding protein 2 [K10140]
  MAP3K1 (104657086): mitogen-activated protein kinase kinase kinase 1 isoform X1 [K04416; EC 2.7.11.25]
  YWHAQ (104675211): 14-3-3 protein theta [K16197]
  YWHAB (104678862): 14-3-3 protein beta/alpha [K16197]
  YWHAZ (104670827): 14-3-3 protein zeta/delta [K16197]
  115893879: LOW QUALITY PROTEIN: uncharacterized protein LOC115893879 [K16197]
  MAP2K4 (104672345): dual specificity mitogen-activated protein kinase kinase 4 isoform X2 [K04430; EC 2.7.12.2]
  PIK3CD (104663050): phosphatidylinositol 4,5-bisphosphate 3-kinase catalytic subunit delta isoform isoform X1 [K00922; EC 2.7.1.153]
  PIK3CB (104665061): phosphatidylinositol 4,5-bisphosphate 3-kinase catalytic subunit beta isoform isoform X1 [K00922; EC 2.7.1.153]
  PIK3CA (104670605): phosphatidylinositol 4,5-bisphosphate 3-kinase catalytic subunit alpha isoform [K00922; EC 2.7.1.153]
  PIK3R3 (104662124): phosphatidylinositol 3-kinase regulatory subunit gamma [K02649]
  PIK3R1 (104675620): phosphatidylinositol 3-kinase regulatory subunit alpha isoform X1 [K02649]
  PIK3R2 (104680672): phosphatidylinositol 3-kinase regulatory subunit beta [K02649]
  AKT1 (104673041): RAC-alpha serine/threonine-protein kinase [K04456; EC 2.7.11.1]
  AKT2 (104676121): RAC-beta serine/threonine-protein kinase isoform X1 [K04456; EC 2.7.11.1]
  AKT3 (104654186): RAC-gamma serine/threonine-protein kinase isoform X1 [K04456; EC 2.7.11.1]
  115893905: RAC-gamma serine/threonine-protein kinase isoform X1 [K04456; EC 2.7.11.1]
  CHUK (104656469): inhibitor of nuclear factor kappa-B kinase subunit alpha isoform X1 [K04467; EC 2.7.11.10]
  IKBKB (104666046): inhibitor of nuclear factor kappa-B kinase subunit beta isoform X2 [K07209; EC 2.7.11.10]
  IKBKG (104667046): NF-kappa-B essential modulator isoform X1 [K07210]
  NFKBIA (104679802): NF-kappa-B inhibitor alpha [K04734]
  NFKB1 (104662315): nuclear factor NF-kappa-B p105 subunit isoform X1 [K02580]
  RELA (104664815): transcription factor p65 [K04735]
  BCL2 (104682248): apoptosis regulator Bcl-2 isoform X1 [K02161]
  BAD (104673141): bcl2-associated agonist of cell death [K02158]
  FAS (104675147): tumor necrosis factor receptor superfamily member 6 isoform X1 [K04390]
  FADD (104677132): FAS-associated death domain protein [K02373]
  CASP8 (104671864): caspase-8 isoform X1 [K04398; EC 3.4.22.61]
  CASP10 (104671862): caspase-10 isoform X1 [K04400; EC 3.4.22.63]
  BID (104676299): BH3-interacting domain death agonist isoform X1 [K04726]
  BAX (104666540): apoptosis regulator BAX isoform X1 [K02159]
  APAF1 (104656342): apoptotic protease-activating factor 1 isoform X1 [K02084]
  104661761: cytochrome c [K08738]
  104679886: cytochrome c [K08738]
  104672188: cytochrome c [K08738]
  104681924: cytochrome c [K08738]
  115898126: cytochrome c [K08738]
  115894533: cytochrome c [K08738]
  115893266: cytochrome c [K08738]
  115893541: cytochrome c [K08738]
  115899152: cytochrome c [K08738]
  CASP9 (104677696): caspase-9 isoform X1 [K04399; EC 3.4.22.62]
  104666783: caspase-3-like [K02187; EC 3.4.22.56]
  CASP3 (104673791): caspase-3 [K02187; EC 3.4.22.56]
  104665278: LOW QUALITY PROTEIN: inactive caspase-12 [K04741; EC 3.4.22.-]
  BIRC5 (104659300): baculoviral IAP repeat-containing protein 5 [K08731]
  TP53 (104661662): cellular tumor antigen p53 [K04451]
  CCNA2 (104661791): cyclin-A2 [K06627]
  CCNA1 (104677942): cyclin-A1 isoform X1 [K06627]
  CDK2 (104673700): cyclin-dependent kinase 2 [K02206; EC 2.7.11.22]
  CCNE2 (104660331): G1/S-specific cyclin-E2 isoform X2 [K06626]
  CCNE1 (104656155): G1/S-specific cyclin-E1 isoform X1 [K06626]
  RB1 (104662760): retinoblastoma-associated protein [K06618]
  E2F1 (104660298): transcription factor E2F1 [K17454]
  E2F2 (104656129): LOW QUALITY PROTEIN: transcription factor E2F2 [K09389]
  E2F3 (104654803): transcription factor E2F3 isoform X1 [K06620]
  ATP6AP1 (104667038): V-type proton ATPase subunit S1 [K03662]
  PRKCA (104675428): protein kinase C alpha type isoform X1 [K02677; EC 2.7.11.13]
  PRKCB (104665907): protein kinase C beta type isoform X1 [K19662; EC 2.7.11.13]
  PRKCG (104676027): protein kinase C gamma type isoform X1 [K19663; EC 2.7.11.13]
  NFATC1 (104667797): LOW QUALITY PROTEIN: nuclear factor of activated T-cells, cytoplasmic 1 [K04446]
  NFATC2 (104662367): nuclear factor of activated T-cells, cytoplasmic 2 isoform X1 [K17332]
  NFATC3 (104655599): nuclear factor of activated T-cells, cytoplasmic 3 isoform X1 [K17333]
  NFATC4 (104662672): nuclear factor of activated T-cells, cytoplasmic 4 isoform X1 [K17334]
  TNF (104661913): tumor necrosis factor isoform X1 [K03156]
  JAK1 (104668074): tyrosine-protein kinase JAK1 isoform X1 [K11217; EC 2.7.10.2]
  JAK2 (104665700): tyrosine-protein kinase JAK2 isoform X1 [K04447; EC 2.7.10.2]
  JAK3 (104660959): tyrosine-protein kinase JAK3 isoform X2 [K11218; EC 2.7.10.2]
  TYK2 (104670479): non-receptor tyrosine-protein kinase TYK2 isoform X1 [K11219; EC 2.7.10.2]
  STAT3 (104680286): signal transducer and activator of transcription 3 isoform X3 [K04692]
  STAT1 (104675282): signal transducer and activator of transcription 1-alpha/beta [K11220]
  STAT2 (104673676): signal transducer and activator of transcription 2 [K11221]
  STAT4 (104675283): signal transducer and activator of transcription 4 [K11222]
  STAT5A (104680310): signal transducer and activator of transcription 5A isoform X1 [K11223]
  104680321: signal transducer and activator of transcription 5B isoform X1 [K11224]
  STAT6 (104682375): signal transducer and activator of transcription 6 isoform X1 [K11225]
  VDAC3 (104666042): voltage-dependent anion-selective channel protein 3 isoform X1 [K15041]
  PTK2B (104673947): protein-tyrosine kinase 2-beta isoform X1 [K05871; EC 2.7.10.2]
  SRC (104655840): proto-oncogene tyrosine-protein kinase Src [K05704; EC 2.7.10.2]
  115895854: proto-oncogene tyrosine-protein kinase Src-like [K05704; EC 2.7.10.2]
  GRB2 (104681311): growth factor receptor-bound protein 2 [K04364]
  SOS1 (104663024): son of sevenless homolog 1 isoform X1 [K03099]
  SOS2 (104682751): son of sevenless homolog 2 isoform X1 [K03099]
  HRAS (104654600): GTPase HRas isoform X1 [K02833]
  KRAS (104670041): GTPase KRas isoform X1 [K07827]
  NRAS (104669078): GTPase NRas [K07828]
  JUN (104664278): transcription factor AP-1 [K04448]
  SMAD4 (104672916): mothers against decapentaplegic homolog 4 [K04501]
  ATF2 (104672399): cyclic AMP-dependent transcription factor ATF-2 isoform X1 [K04450]
  CREB1 (104680220): cyclic AMP-responsive element-binding protein 1 isoform X1 [K05870]
  CREB3 (104672444): cyclic AMP-responsive element-binding protein 3 [K09048]
  CREB3L4 (104663511): cyclic AMP-responsive element-binding protein 3-like protein 4 [K09048]
  CREB3L3 (104665486): cyclic AMP-responsive element-binding protein 3-like protein 3 isoform X1 [K09048]
  CREB3L1 (104668385): cyclic AMP-responsive element-binding protein 3-like protein 1 [K09048]
  CREB3L2 (104656623): cyclic AMP-responsive element-binding protein 3-like protein 2 [K09048]
  ATF4 (104682563): cyclic AMP-dependent transcription factor ATF-4 [K04374]
  CREB5 (104681895): cyclic AMP-responsive element-binding protein 5 isoform X1 [K09047]
  ATF6B (104674035): cyclic AMP-dependent transcription factor ATF-6 beta isoform X1 [K09049]
  CXCL8 (104658873): LOW QUALITY PROTEIN: interleukin-8 [K10030]
  PCNA (104674579): proliferating cell nuclear antigen [K04802]
  ARAF (104664593): serine/threonine-protein kinase A-Raf [K08845; EC 2.7.11.1]
  BRAF (104659700): serine/threonine-protein kinase B-raf isoform X2 [K04365; EC 2.7.11.1]
  RAF1 (104673299): RAF proto-oncogene serine/threonine-protein kinase isoform X2 [K04366; EC 2.7.11.1]
  MAP2K1 (104662575): dual specificity mitogen-activated protein kinase kinase 1 [K04368; EC 2.7.12.2]
  MAP2K2 (104665487): dual specificity mitogen-activated protein kinase kinase 2 [K04369; EC 2.7.12.2]
  MAPK1 (104676897): mitogen-activated protein kinase 1 [K04371; EC 2.7.11.24]
  MAPK3 (104681150): LOW QUALITY PROTEIN: mitogen-activated protein kinase 3 [K04371; EC 2.7.11.24]
  FOS (104677590): LOW QUALITY PROTEIN: proto-oncogene c-Fos [K04379]
  ELK1 (104664595): ETS domain-containing protein Elk-1 [K04375]
  TLR2 (104677747): toll-like receptor 2 [K10159]
  MYD88 (104657448): myeloid differentiation primary response protein MyD88 isoform X1 [K04729]
  TIRAP (104653954): toll/interleukin-1 receptor domain-containing adapter protein isoform X1 [K05403]
  TLR4 (104658520): toll-like receptor 4 isoform X2 [K10160]
  IRAK4 (104677388): interleukin-1 receptor-associated kinase 4 isoform X1 [K04733; EC 2.7.11.1]
  IRAK1 (104662981): interleukin-1 receptor-associated kinase 1 isoform X1 [K04730; EC 2.7.11.1]
  TRAF6 (104658364): LOW QUALITY PROTEIN: TNF receptor-associated factor 6 [K03175; EC 2.3.2.27]
  TAB1 (104682560): TGF-beta-activated kinase 1 and MAP3K7-binding protein 1 isoform X1 [K04403]
  TAB2 (104676257): TGF-beta-activated kinase 1 and MAP3K7-binding protein 2 [K04404]
  115899261: TAK1-binding protein 2 [K04404]
  MAP3K7 (104657888): mitogen-activated protein kinase kinase kinase 7 isoform X1 [K04427; EC 2.7.11.25]
  IL6 (104675233): interleukin-6 isoform X1 [K05405]
  MAP2K3 (104678467): dual specificity mitogen-activated protein kinase kinase 3 isoform X3 [K04432; EC 2.7.12.2]
  MAP2K6 (104654038): dual specificity mitogen-activated protein kinase kinase 6 isoform X2 [K04433; EC 2.7.12.2]
  MAPK12 (104660767): mitogen-activated protein kinase 12 isoform X1 [K04441; EC 2.7.11.24]
  MAPK11 (104660769): mitogen-activated protein kinase 11 [K04441; EC 2.7.11.24]
  MAPK14 (104682867): mitogen-activated protein kinase 14 isoform X1 [K04441; EC 2.7.11.24]
  MAPK13 (104682868): mitogen-activated protein kinase 13 isoform X1 [K04441; EC 2.7.11.24]
  MAP2K7 (104679497): dual specificity mitogen-activated protein kinase kinase 7 isoform X1 [K04431; EC 2.7.12.2]
  TICAM2 (104657182): TIR domain-containing adapter molecule 2 [K05409]
  TLR3 (104673812): toll-like receptor 3 isoform X2 [K05401]
  TICAM1 (104665406): TIR domain-containing adapter molecule 1 [K05842]
  RIGI (104655060): probable ATP-dependent RNA helicase DDX58 [K12646; EC 5.6.2.6]
  IFIH1 (104661275): interferon-induced helicase C domain-containing protein 1 [K12647; EC 5.6.2.6]
  MAVS (104674592): mitochondrial antiviral-signaling protein [K12648]
  TRAF3 (104654431): TNF receptor-associated factor 3 isoform X1 [K03174]
  IKBKE (104661734): inhibitor of nuclear factor kappa-B kinase subunit epsilon [K07211; EC 2.7.11.10]
  TBK1 (104680828): serine/threonine-protein kinase TBK1 isoform X1 [K05410; EC 2.7.11.10]
  DDX3X (104666837): ATP-dependent RNA helicase DDX3X isoform X1 [K11594; EC 5.6.2.7]
  IRF3 (104667206): interferon regulatory factor 3 isoform X2 [K05411]
  IRF7 (104682894): interferon regulatory factor 7 isoform X2 [K09447]
  104670273: interferon alpha [K05414]
  IFNA8 (104670275): interferon alpha-8 [K05414]
  104670276: interferon alpha [K05414]
  IFNA6 (104670278): interferon alpha-6 [K05414]
  104670280: interferon alpha [K05414]
  104670290: interferon alpha [K05414]
  104670292: interferon alpha [K05414]
  104680728: interferon alpha [K05414]
  115893964: interferon alpha [K05414]
  115893973: interferon alpha [K05414]
  IFNB1 (104670295): interferon beta [K05415]
  IFNAR1 (104658750): interferon alpha/beta receptor 1 isoform X1 [K05130]

[Compounds on the reference map, across all species]
Calcium cation

The pathway described above: Hepatitis B - Rhinopithecus roxellana (golden snub-nosed monkey)
KEGG pathway rro05161
Class: Human Diseases > Infectious disease: viral

Hepatitis B virus (HBV) is an enveloped virus and contains a partially double-stranded relaxed circular DNA (RC-DNA) genome. After entry into hepatocytes, HBV RC-DNA is transported to the nucleus and converted into a covalently closed circular molecule cccDNA. The cccDNA is the template for transcription of all viral RNAs including the pregenomic RNA (pgRNA), encoding for 7 viral proteins: large, middle, and small envelope proteins (LHBs, MHBs, and SHBs) that form the surface antigen (HBsAg), the core antigen (HBcAg), the e antigen (HBeAg), the HBV polymerase, and the regulatory protein X (HBx). The pgRNA interacts with the viral polymerase protein to initiate the encapsidation into the core particles. Through endoplasmic reticulum, the core particles finish assembling with the envelope proteins and are released. HBV infection leads to a wide spectrum of liver diseases raging from chronic hepatitis, cirrhosis to hepatocellular carcinoma. The mechanism of liver injury is still not clear. However, HBV proteins target host proteins, involved in a variety of functions, thus regulating transcription, cellular signaling cascades, proliferation, differentiation, and apoptosis.

[Related pathways]
  MAPK signaling pathway; NF-kappa B signaling pathway; Cell cycle; p53 signaling pathway; PI3K-Akt signaling pathway; Apoptosis; Toll-like receptor signaling pathway; RIG-I-like receptor signaling pathway; JAK-STAT signaling pathway
